Organism: Azonexus fungiphilus. Proteins placed by automatic annotation (unreviewed entries).

Member: 6-carboxytetrahydropterin synthase (EC 4.1.2.50). Genes: DFR40_1429 (A0A495WCW2)
  7,8-dihydroneopterin 3'-triphosphate + H2O = 6-carboxy-5,6,7,8-tetrahydropterin + triphosphate + acetaldehyde + 2 H(+) [RHEA:27966]
Member: 7-carboxy-7-deazaguanine synthase (EC 4.3.99.3). Genes: queE (DFR40_2469, A0A495VPI2)
  6-carboxy-5,6,7,8-tetrahydropterin + H(+) = 7-carboxy-7-carbaguanine + NH4(+) [RHEA:27974]
Member: 7-cyano-7-deazaguanine synthase (EC 6.3.4.20). Genes: queC (DFR40_2477, A0A495VPM1)
  7-carboxy-7-carbaguanine + NH4(+) + 2 ATP = 7-cyano-7-carbaguanine + 2 AMP + 2 diphosphate + 2 H(+) [RHEA:27982]

Pathway: 7-cyano-7-deazaguanine biosynthesis (purine metabolism) in Azonexus fungiphilus.
